Organism: Trichoderma citrinoviride. Proteins placed by automatic annotation (unreviewed entries).

Other members. Genes: BBK36DRAFT_1190692 (A0A2T4AWP8), BBK36DRAFT_1145522 (A0A2T4AX33), BBK36DRAFT_1131402 (A0A2T4AX56), BBK36DRAFT_1136481 (A0A2T4AZP0), BBK36DRAFT_1161846 (A0A2T4B3L6), BBK36DRAFT_1169871 (A0A2T4B703), BBK36DRAFT_1122089 (A0A2T4B736), BBK36DRAFT_1135572 (A0A2T4B946), BBK36DRAFT_1201653 (A0A2T4BBA9), BBK36DRAFT_1168692 (A0A2T4BDC9), BBK36DRAFT_1139376 (A0A2T4BET7), BBK36DRAFT_1134878 (A0A2T4BFY6), BBK36DRAFT_1157872 (A0A2T4BG47), BBK36DRAFT_1979 (A0A2T4BH17), BBK36DRAFT_1166676 (A0A2T4BHR2), BBK36DRAFT_1111020 (A0A2T4BL26), BBK36DRAFT_1134093 (A0A2T4BNP4), BBK36DRAFT_1108515 (A0A2T4BNZ1)

Pathway: glycosylphosphatidylinositol-anchor biosynthesis (glycolipid biosynthesis) in Trichoderma citrinoviride.
